Organism: Oropetium thomaeum
Source: MapMan bin assignment (PLAZA 5.0)

Genes assigned to this bin (4):
Ot_Chr2_gn32754 Ot_Chr2_gn32756 Ot_Chr3_g09647 Ot_Un131_gn40078

MapMan bin: Amino acid metabolism > degradation > branched-chain amino acid > leucine > hydroxymethylglutaryl-CoA lyase
Identifier: 4.2.7.5.2
Parent bin: Amino acid metabolism > degradation > branched-chain amino acid > leucine
